Purine nucleoside salvage in Centropus unirufus

Class: Purine metabolism. Proteins placed by automatic annotation (unreviewed entries).

Member: purine-nucleoside phosphorylase (EC 2.4.2.1). Genes: Pnp (CENUNI_R09021, A0A7K4ZFX3)
  guanosine + phosphate = alpha-D-ribose 1-phosphate + guanine [RHEA:13233]
  inosine + phosphate = alpha-D-ribose 1-phosphate + hypoxanthine [RHEA:27646]
  2'-deoxyguanosine + phosphate = 2-deoxy-alpha-D-ribose 1-phosphate + guanine [RHEA:27738]
  2'-deoxyinosine + phosphate = 2-deoxy-alpha-D-ribose 1-phosphate + hypoxanthine [RHEA:27750]
